# Valine, leucine and isoleucine degradation - Ehrlichia muris
KEGG pathway emr00280
Organism: Ehrlichia muris (Prokaryotes > Bacteria > Alphaproteobacteria > Ehrlichia)
Projected from a reference pathway through KEGG orthologs, so not all of it need apply to this organism.
Class: Metabolism > Amino acid metabolism

[Reactions]
* Enzyme N6-(dihydrolipoyl)lysine => Enzyme N6-(lipoyl)lysine. Enzyme N6-(dihydrolipoyl)lysine + NAD+ <=> Enzyme N6-(lipoyl)lysine + NADH + H+ (R07618, EC 1.8.1.4). Catalysed by dihydrolipoyl dehydrogenase: EMUR_00665, EMUR_02730.
* Propanoyl-CoA => (S)-Methylmalonyl-CoA. ATP + Propanoyl-CoA + HCO3- <=> ADP + Orthophosphate + (S)-Methylmalonyl-CoA (R01859, EC 6.4.1.3). Catalysed by propionyl-CoA carboxylase alpha subunit: EMUR_02835; propionyl-CoA carboxylase beta subunit: EMUR_02320.
